Organism: Prauserella shujinwangii. Proteins placed by automatic annotation (unreviewed entries).

Sub-pathway: pyridoxine 5'-phosphate from D-erythrose 4-phosphate
Step 3 of 5: phosphoserine transaminase (EC 2.6.1.52). Genes: serC (B0I33_102333, A0A2T0M0T6)
  O-phospho-L-serine + 2-oxoglutarate = 3-phosphooxypyruvate + L-glutamate [RHEA:14329]
  4-(phosphooxy)-L-threonine + 2-oxoglutarate = (R)-3-hydroxy-2-oxo-4-phosphooxybutanoate + L-glutamate [RHEA:16573]

Pathway: pyridoxine 5'-phosphate biosynthesis (cofactor biosynthesis) in Prauserella shujinwangii.
